Glycerolipid metabolism in Natronomonas moolapensis 8.8.11
Subsystem of KBase model GCF_000591055.1, a genome-scale metabolic model of Natronomonas moolapensis 8.8.11. It holds 4 reactions and 10 genes.
The model file names no subsystems; reactions are grouped by the subsystem or pathway that their identifiers have in BiGG, VMH, KEGG or MetaCyc, so a group may be only a fragment of its pathway.

1. glycerol:NAD+ 2-oxidoreductase, EC 1.1.1.6
   NAD + Glycerol <-> NADH + H+ + Glycerone  (cytosol)
   Genes: NMLP_RS10415 and NMLP_RS01140

2. ATP:glycerol 3-phosphotransferase, EC 2.7.1.30
   ATP + Glycerol <-> ADP + H+ + Glycerol-3-phosphate  (cytosol)
   Genes: glpK [NMLP_RS01930] and glpK [NMLP_RS12525]

3. Glycerol:NAD+ oxidoreductase, EC 1.1.1.-, 1.1.1.1, 1.1.1.21
   NAD + Glycerol <-> NADH + H+ + D-Glyceraldehyde  (cytosol)
   Genes: NMLP_RS01640 and NMLP_RS05040 and NMLP_RS10600 and NMLP_RS13200 and NMLP_RS10750

4. D-Glyceraldehyde:NAD+ oxidoreductase, EC 1.2.1.3
   H2O + NAD + D-Glyceraldehyde -> NADH + 2 H+ + Glycerate  (cytosol)
   Genes: NMLP_RS03525 and NMLP_RS05565